# Quorum sensing - Caldinitratiruptor microaerophilus
KEGG pathway cmic02024
Organism: Caldinitratiruptor microaerophilus (Prokaryotes > Bacteria > Clostridia > Caldinitratiruptor)
The steps and any description are KEGG's general ones. This genome's genes are matched to them by orthology.
Class: Cellular Processes > Cellular community - prokaryotes

Genes:
caldi_10930: hypothetical protein [K03666]
trpE (caldi_17280): anthranilate synthase component I [K01657; EC 4.1.3.27]
caldi_17270: glutamine amidotransferase [K01658; EC 4.1.3.27]
caldi_29460: ethanolamine utilization protein EutJ [K01999]
caldi_34650: amino acid ABC transporter substrate-binding protein [K01999]
caldi_35030: branched-chain amino acid ABC transporter substrate-binding protein [K01999]
caldi_00760: hypothetical protein [K01999]
caldi_20220: branched chain amino acid ABC transporter substrate-binding protein [K01999]
caldi_25270: branched-chain amino acid ABC transporter permease [K01997]
livH (caldi_29450): branched-chain amino acid ABC transporter permease [K01997]
caldi_34660: branched-chain amino acid ABC transporter permease [K01997]
caldi_35040: branched-chain amino acid ABC transporter permease [K01997]
caldi_00750: branched-chain amino acid ABC transporter permease [K01997]
caldi_01540: branched-chain amino acid ABC transporter permease [K01997]
caldi_12070: branched-chain amino acid ABC transporter permease [K01997]
caldi_12280: branched-chain amino acid ABC transporter permease [K01997]
caldi_12690: branched-chain amino acid ABC transporter permease [K01997]
caldi_15790: hypothetical protein [K01997]
caldi_20230: branched-chain amino acid ABC transporter permease [K01997]
caldi_11780: branched-chain amino acid ABC transporter permease [K01997]
caldi_25260: branched-chain amino acid ABC transporter permease [K01998]
caldi_29440: ABC transporter [K01998]
caldi_34670: amino acid ABC transporter permease [K01998]
caldi_35050: ABC transporter [K01998]
caldi_00740: branched-chain amino acid ABC transporter permease [K01998]
caldi_01550: amino acid ABC transporter permease [K01998]
caldi_12270: branched-chain amino acid ABC transporter permease [K01998]
caldi_12700: metal-dependent hydrolase [K01995]
caldi_20240: branched-chain amino acid ABC transporter permease [K01998]
caldi_25290: ABC transporter ATP-binding protein [K01995]
caldi_29430: ABC transporter ATP-binding protein [K01995]
caldi_34680: ABC transporter ATP-binding protein [K01995]
caldi_35060: ABC transporter ATP-binding protein [K01995]
caldi_00730: ABC transporter ATP-binding protein [K01995]
caldi_01560: ABC transporter ATP-binding protein [K01995]
caldi_09270: ABC transporter ATP-binding protein [K01995]
livG (caldi_11800): ABC transporter ATP-binding protein [K01995]
caldi_12090: ABC transporter ATP-binding protein [K01995]
caldi_12260: ABC transporter ATP-binding protein [K01995]
caldi_15770: ABC transporter ATP-binding protein [K01995]
caldi_20250: ABC transporter ATP-binding protein [K01995]
caldi_21320: ABC transporter ATP-binding protein [K01995]
caldi_25240: ABC transporter ATP-binding protein [K01996]
caldi_29420: ABC transporter ATP-binding protein [K01996]
caldi_34690: ABC transporter ATP-binding protein [K01996]
caldi_35070: ABC transporter ATP-binding protein [K01996]
caldi_00720: ABC transporter ATP-binding protein [K01996]
livF (caldi_01570): ABC transporter ATP-binding protein [K01996]
caldi_09280: ABC transporter ATP-binding protein [K01996]
caldi_11810: ABC transporter ATP-binding protein [K01996]
caldi_12080: ABC transporter ATP-binding protein [K01996]
caldi_12250: ABC transporter ATP-binding protein [K01996]
caldi_12710: ABC transporter ATP-binding protein [K01996]
caldi_15760: ABC transporter ATP-binding protein [K01996]
caldi_20260: ABC transporter ATP-binding protein [K01996]
caldi_21310: ABC transporter ATP-binding protein [K01996]
caldi_25280: long-chain-fatty-acid--CoA ligase [K01897; EC 6.2.1.3]
caldi_00830: long-chain-fatty-acid--CoA ligase [K01897; EC 6.2.1.3]
caldi_18170: long-chain-fatty-acid--CoA ligase [K01897; EC 6.2.1.3]
caldi_02020: cAMP-binding protein [K10914]
ribD (caldi_00100): riboflavin biosynthesis protein RibD [K11752; EC 3.5.4.26, 1.1.1.193]
caldi_32390: peptide ABC transporter substrate-binding protein [K15580]
oppB (caldi_32400): oligopeptide transport system permease protein OppB [K15581]
oppC_2 (caldi_32410): oligopeptide transport system permease protein OppC [K15582]
caldi_32420: ABC transporter ATP-binding protein [K15583]
caldi_27340: ABC transporter substrate-binding protein [K02035]
caldi_17600: ABC transporter substrate-binding protein [K02035]
caldi_27330: peptide ABC transporter [K02033]
caldi_28960: peptide ABC transporter permease [K02033]
appB_2 (caldi_29190): oligopeptide transport system permease protein AppB [K02033]
caldi_03800: peptide ABC transporter [K02033]
caldi_06180: peptide ABC transporter permease [K02033]
caldi_17590: glutathione ABC transporter permease [K02033]
appB_1 (caldi_18190): oligopeptide transport system permease protein AppB [K02033]
caldi_27320: ABC transporter permease [K02034]
caldi_28950: diguanylate cyclase [K02034]
caldi_29200: peptide ABC transporter permease [K02034]
caldi_03790: glutathione ABC transporter permease GsiD [K02034]
caldi_06170: peptide ABC transporter permease [K02034]
oppC_1 (caldi_17580): peptide ABC transporter substrate-binding protein [K02034]
caldi_18180: peptide ABC transporter permease [K02034]
oppD (caldi_03780): oligopeptide ABC transporter ATP-binding protein OppF [K02031]
caldi_23420: ABC transporter ATP-binding protein [K02031]
caldi_32430: ABC transporter ATP-binding protein [K02032]
caldi_23410: ABC transporter ATP-binding protein [K02032]
caldi_29580: membrane protein [K03217]
caldi_32480: hypothetical protein [K03073]
secG (caldi_26670): preprotein translocase subunit SecG [K03075]
secY (caldi_33300): protein translocase subunit SecY [K03076]
caldi_18870: hypothetical protein [K03210]
secA (caldi_28070): protein translocase subunit SecA [K03070; EC 7.4.2.8]
caldi_16960: signal recognition particle-docking protein FtsY [K03110]
caldi_16940: signal recognition particle protein [K03106; EC 3.6.5.4]
caldi_13420: DNA-binding response regulator [K07692]
caldi_09930: sporulation transcription factor Spo0A [K07699]
